Organism: Rattus norvegicus (translated from human by orthology)
Evidence: text mining, prediction, high-throughput screens or automatic expansion of pathway diagrams; not curated as such by hand

Text-mined or predicted regulation:
- A0A0G2JSI8 regulates transcription of [this gene product] [HTRIdb, ReMap, DoRothEA confidence D; PMID 20610535]
- Transcription factors without a cited paper, each regulates transcription of [this gene product]: A0A8I5ZMQ8, A6KC47, Egr1, Esr1, Ets1, Foxa1, Foxp1, Hnf4a, Tal1, Tfap2c [PAZAR, DoRothEA confidence D]; A0A8I5ZMT2, A0A8I6ADX8, A0A8I6AKC1, A6HC66, A6HID6, A6JIQ4, A6JX14, Adnp, Atf3, Batf, Cebpb, Fosl1, Foxm1, Foxo1, Gata1, Hmbox1, Ikzf1, Irf9, Jund, Lef1, Mafb, Maff, Mafg, Mef2a, Meis1, Meis2, Nfe2, Nfe2l1, Nfe2l2, Nr2f2, Nr3c1, Nr4a1, Pdx1, Pknox1, Pou4f2, Q6MG87, Runx1, Runx2, Rxra, Six5, Tead4, Twist1 [ReMap, DoRothEA confidence D]; Fos, Gata2, Gata3, Mitf [PAZAR, ReMap, DoRothEA confidence B]; Myc [RegNetwork, TRED, DoRothEA confidence D]; Pgr [HOCOMOCO, ReMap, DoRothEA confidence C]; Yy1 [ENCODE-proximal]

Target: Cradd
Identifier: A0A8I6AGR2